# Sh3rf2
Organism: Rattus norvegicus (translated from human by orthology)
Identifier: Q498M5
Protein name: E3 ubiquitin-protein ligase SH3RF2

Regulation collected from pathway and interaction resources:
- A0A0G2JSI8 regulates transcription of Sh3rf2 [HTRIdb; PMID 20610535]
- E2f4 regulates transcription of Sh3rf2 [HTRIdb; PMID 17531812]
- Binding partners, no direction known: A0A0G2K4U7 [HuRI, IntAct; PMID 31515488, 32296183]; Amotl2 [HuRI, IntAct; PMID 31515488, 32296183]; Ppp1ca [HINT, IntAct, Lit-BM-17; PMID 19389623, 19945436, 22321011]; Ppp1cc [HINT, Lit-BM-17; PMID 21382349, 23080069]